Fatty Acid Metabolism in Kangiella sediminilitoris KCTC 23892
Subsystem of EMBL GEMs Kangiella sediminilitoris KCTC 23892, a genome-scale metabolic model of Kangiella sediminilitoris KCTC 23892. It holds 6 reactions and 5 genes.
The model file names no subsystems; reactions are grouped by the subsystem or pathway that their identifiers have in BiGG, VMH, KEGG or MetaCyc, so a group may be only a fragment of its pathway.

1. Palmitoyl CoA desaturase  n C160CoA   n C161CoA, EC 1.14.19.1
   H+ + NADPH + O2 + Palmitoyl-CoA (n-C16:0CoA) → 2 H2O + Hexadecenoyl-CoA (n-C16:1CoA) + NADP+  (cytosol)
   Genes: WP_068991291.1

2. Stearoyl CoA desaturase  n C180CoA   n C181CoA, EC 1.14.19.1
   H+ + NADPH + O2 + Stearoyl-CoA (n-C18:0CoA) → 2 H2O + NADP+ + Octadecenoyl-CoA (n-C18:1CoA)  (cytosol)
   Genes: WP_068991291.1

3. Fatty acid oxidation (tetradecanoate)
   ATP + 7 CoA + 6 FAD + 6 H2O + 6 NAD+ + Tetradecanoate (n-C14:0) → 7 Acetyl-CoA + AMP + 6 FADH2 + 6 H+ + 6 NADH + Diphosphate  (cytosol)
   Genes: WP_068988210.1 and WP_068988213.1 and WP_068990812.1 and WP_068991082.1

4. Fatty acid synthase  n C80   lumped reaction, EC 2.3.1.85
   Acetyl-CoA + 8 H+ + 3 Malonyl-CoA + 6 NADPH → 3 CO2 + 4 CoA + 2 H2O + 6 NADP+ + Octanoate (n-C8:0)  (cytosol)

5. Fatty acid oxidation (n-C16:0)
   ATP + 8 CoA + 7 FAD + 7 H2O + Hexadecanoate (n-C16:0) + 7 NAD+ → 8 Acetyl-CoA + AMP + 7 FADH2 + 7 H+ + 7 NADH + Diphosphate  (cytosol)
   Genes: WP_068988210.1 and WP_068988213.1 and WP_068990812.1 and WP_068991082.1

6. Fatty acid oxidation (octadecanoate)
   ATP + 9 CoA + 8 FAD + 8 H2O + 8 NAD+ + Octadecanoate (n-C18:0) → 9 Acetyl-CoA + AMP + 8 FADH2 + 8 H+ + 8 NADH + Diphosphate  (cytosol)
   Genes: WP_068988210.1 and WP_068988213.1 and WP_068990812.1 and WP_068991082.1

Genes: WP_068991291.1, WP_068988210.1, WP_068988213.1, WP_068990812.1, WP_068991082.1